Organism: Gluconacetobacter azotocaptans. Proteins placed by automatic annotation (unreviewed entries).

Sub-pathway: (R)-lactate from methylglyoxal
Step 1 of 2: lactoylglutathione lyase (EC 4.4.1.5). Genes: gloA (HLH34_06995, A0A7W4JRS2)
  (R)-S-lactoylglutathione = methylglyoxal + glutathione [RHEA:19069]
Step 2 of 2: hydroxyacylglutathione hydrolase (EC 3.1.2.6). Genes: gloB (HLH34_07935, A0A7W4PD45)
  an S-(2-hydroxyacyl)glutathione + H2O = a 2-hydroxy carboxylate + glutathione + H(+) [RHEA:21864]

Pathway: methylglyoxal degradation (secondary metabolite metabolism) in Gluconacetobacter azotocaptans.
